CTP biosynthesis via salvage pathway in Flavobacterium sandaracinum

Class: Pyrimidine metabolism. Proteins placed by automatic annotation (unreviewed entries).

Sub-pathway: CTP from cytidine
Step 1 of 3: uridine/cytidine kinase (EC 2.7.1.48). Genes: E0F91_08020 (A0A4R5D087)
  uridine + ATP = UMP + ADP + H(+) [RHEA:16825]
  cytidine + ATP = CMP + ADP + H(+) [RHEA:24674]
